MapMan bin: RNA processing > pre-mRNA splicing > U6-associated LSm accessory ribonucleoprotein complex > component LSm8
Species: Selaginella moellendorffii
Database: MapMan bin assignment (PLAZA 5.0)
Identifier: 16.2.3.8
Parent bin: RNA processing > pre-mRNA splicing > U6-associated LSm accessory ribonucleoprotein complex

Genes assigned to this bin (1):
- SMO353G0002
